# Nitrogen metabolism - Acinetobacter faecalis ANC 7201
KEGG pathway afal00910
Organism: Acinetobacter faecalis ANC 7201
The steps and any description are KEGG's general ones. This genome's genes are matched to them by orthology.
Only part of this genome's gene assignments is listed here.
Class: Metabolism > Energy metabolism

The biological process of the nitrogen cycle is a complex interplay among different microorganisms catalyzing different reactions, where nitrogen is found in various oxidation states ranging from +5 in nitrate to -3 in ammonia. The core nitrogen cycle involves four reduction pathways and two oxidation pathways. Nitrogen fixation is the process of reducing atmospheric molecular nitrogen to ammonia, a biologically useful reduced form incorporated into amino acids and other vital compounds. The ability of fixing atmospheric nitrogen by the nitrogenase enzyme complex is present in restricted prokaryotes (diazotrophs). The other reduction pathways are assimilatory nitrate reduction and dissimilatory nitrate reduction both for conversion to ammonia, and denitrification. Denitrification is a respiration in which nitrate or nitrite is reduced as a terminal electron acceptor under low oxygen or anoxic conditions, producing gaseous nitrogen compounds (N2, NO and N2O) to the atmosphere. The two oxidation pathways are nitrification and anaerobic ammonium oxidation (anammox). Nitrification is the oxidation of ammonia (NH3) with oxygen into nitrite followed by the oxidation of nitrite into nitrate. The first step is performed by ammonia-oxidizing microorganisms (e.g., Nitrosomonas and Nitrosococcus) and the second step by nitrite-oxidizing microorganisms (e.g., Nitrobacter). Anammox is a biochemical process of oxidizing ammonium (NH4+) into dinitrogen gas (N2) using nitrite as an electron acceptor. It occurs in the anammoxosome, a membrane bound compartment inside the cytoplasm, of anammox bacteria (e.g., Planctomycetes).

Reactions:
- L-Glutamate <=> Ammonia. L-Glutamate + NADP+ + H2O <=> 2-Oxoglutarate + Ammonia + NADPH + H+ (R00248, EC 1.4.1.13, 1.4.1.4). Catalysed by glutamate dehydrogenase (NADP+): gdhA (P3S51_03735); glutamate synthase (NADPH) large chain: gltB (P3S51_11845).
- L-Glutamine => L-Glutamate. 2 L-Glutamate + NADP+ <=> L-Glutamine + 2-Oxoglutarate + NADPH + H+ (R00114, EC 1.4.1.13). Catalysed by glutamate synthase (NADPH) large chain: gltB.
